Limonene and pinene degradation in unclassified Flavonifractor (metagenomic species pangenome msp_0442)
Subsystem of Gut microbiome atlas model msp_0442, a genome-scale metabolic model of unclassified Flavonifractor (metagenomic species pangenome msp_0442). It holds 4 reactions.
The model file names no subsystems; reactions are grouped by the subsystem or pathway that their identifiers have in BiGG, VMH, KEGG or MetaCyc, so a group may be only a fragment of its pathway.

1. Aldehyde:NAD+ oxidoreductase, EC 1.2.1.3
   H2O + NAD + Perillaldehyde -> NADH + 2 H+ + Perillic acid  (cytosol)

2. cis-2-Methyl-5-isopropylhexa-2,5-dienoyl-CoA hydro-lyase, EC 4.2.1.17
   H2O + cis-2-Methyl-5-isopropylhexa-2,5-dienoyl-CoA <-> 3-Hydroxy-2,6-dimethyl-5-methylene-heptanoyl-CoA  (cytosol)

3. trans-2-Methyl-5-isopropylhexa-2,5-dienoyl-CoA hydro-lyase, EC 4.2.1.17
   H2O + trans-2-Methyl-5-isopropylhexa-2,5-dienoyl-CoA <-> 3-Hydroxy-2,6-dimethyl-5-methylene-heptanoyl-CoA  (cytosol)

4. 4-isopropenyl-7-methyloxepan-2-one lactonohydrolase, EC 3.1.1.83
   H2O + (4S,7R)-4-Isopropenyl-7-methyl-2-oxo-oxepanone -> (3S)-6-Hydroxy-3-isopropenyl-heptanoate  (cytosol)